Protein biosynthesis > translation initiation > Pre-Initiation Complex (PIC) module > eIF2 Met-tRNA binding factor activity > eIF2-GTP hydrolysis activating factor (eIF5)
Trifolium pratense, MapMan bin assignment (PLAZA 5.0)

Identifier: 17.4.1.2.2
Parent bin: Protein biosynthesis > translation initiation > Pre-Initiation Complex (PIC) module > eIF2 Met-tRNA binding factor activity

Genes assigned to this bin (3):
- TPR.G28539
- TPR.G28541
- TPR.G456
